Cell wall organisation > Casparian strip formation > lignin polymerization scaffold protein (CASP)
Populus trichocarpa, MapMan bin assignment (PLAZA 5.0)

Identifier: 21.10.3
Parent bin: Cell wall organisation > Casparian strip formation

Genes assigned to this bin (6):
- LOC7460698 (casparian strip membrane protein 5)
- LOC7469971 (casparian strip membrane protein 3)
- LOC7469972 (casparian strip membrane protein 2)
- LOC7478575 (casparian strip membrane protein 4)
- LOC7489808 (casparian strip membrane protein 6)
- LOC7492240 (casparian strip membrane protein 1)
